MapMan bin: Protein translocation > chloroplast > inner envelope TIC translocation system > redox regulon complex > component Tic32
Species: Lonicera japonica
Database: MapMan bin assignment (PLAZA 5.0)
Identifier: 23.1.3.5.1
Parent bin: Protein translocation > chloroplast > inner envelope TIC translocation system > redox regulon complex

Genes assigned to this bin (5):
Lj2A184G49, Lj8A220G83, Lj8A220G81, Lj8C220G16, Lj1C1001T8
